Lateral root initiation

Organism: Phoenix dactylifera
Source: Plant Reactome R-PDA-9030557; GO: lateral root development (GO:0048527)

Inferred computationally, by protein orthology, from the curated rice pathway; names of forms and residue numbers follow that pathway's proteins.

Part of: Lateral root development

Steps (the source gives no order; links and order are inferred where one step's product is used by another):

Step 1: peptidyl-prolyl cis/trans isomerization of OsIAA11
PDK_30s774701g001 => PDK_30s774701g001
Takes place in: nucleoplasm
Catalyst: CYP2:IAA11, peptidyl-prolyl cis-trans isomerase activity (EC 5.2.1.8)
Where:
  CYP2:IAA11 = complex of Ghost homologue of CYP2, PDK_30s774701g001
Leads to: step 2

Step 2: Interaction of cis-trans OsIAA11 conformer with the TIR1
IAA + PDK_30s774701g001 + Homologues of TIR1 => TIR1:IAA:cis-trans OsIAA11
Takes place in: nucleoplasm
Where:
  IAA = indole-3-acetic acid
  Homologues of TIR1 = any of PDK_30s889331g003, PDK_30s723411g001, PDK_30s803071g001, PDK_30s960401g001, PDK_30s671321g002
  TIR1:IAA:cis-trans OsIAA11 = complex of Homologues of TIR1, PDK_30s774701g001, IAA
Leads to: step 3

Step 3: Ubiquitination and degradation of cis-trans OsIAA11 conformer
Inputs: TIR1:IAA:cis-trans OsIAA11
Takes place in: nucleoplasm

Members (6): PDK_30s671321g002, PDK_30s723411g001, PDK_30s774701g001, PDK_30s803071g001, PDK_30s889331g003, PDK_30s960401g001